CTP biosynthesis via de novo pathway in Striga asiatica

Class: Pyrimidine metabolism. Proteins placed by automatic annotation (unreviewed entries).

Sub-pathway: CTP from UDP
Step 2 of 2: CTP synthase (glutamine hydrolyzing) (EC 6.3.4.2). Genes: STAS_19603 (A0A5A7QCV9), STAS_23216 (A0A5A7QLC2)
  UTP + L-glutamine + ATP + H2O = CTP + L-glutamate + ADP + phosphate + 2 H(+) [RHEA:26426]

Not placed at a step:
Other members. Genes: STAS_05505 (A0A5A7PA16), STAS_15343 (A0A5A7Q1R6), STAS_22364 (A0A5A7QK28)
